LOC101514947 targets
Cicer arietinum, PlantRegMap

Method: promoter scan with the factor's binding motif, no further support

Genes with the motif in their promoter (709):
LOC101509320, LOC101509718, LOC101503564, LOC101510505, LOC101492437, LOC101508421, LOC101496070, LOC101509203, LOC101510419, LOC101488703, LOC101497114, LOC101492276, LOC101514377, LOC101510230, LOC101513580, LOC101497897, LOC101489420, LOC101504359, LOC101503109, LOC105853030, LOC105852294, LOC101502220, LOC101510478, LOC101496544, LOC101493701,
LOC105851541, LOC101511021, LOC101504228, LOC101512860, LOC101505232, LOC101501254, LOC101490324, LOC101497432, LOC101496379, LOC101500802, LOC101497050, LOC101500003, LOC101489838, LOC101509803, LOC101495475, LOC101494364, LOC101510234, LOC101514172, LOC101509522, LOC101506861, LOC101500887, LOC101504391, LOC101500260, LOC101511015, LOC101499531,
LOC101494518, LOC101503862, LOC101506141, LOC101488801, LOC101503259, LOC101509185, LOC101499948, LOC101503000, LOC101513296, LOC101506632, LOC101491522, LOC101510556, LOC101508739, LOC101509608, LOC101505125, LOC101495178, LOC101488332, LOC101504348, LOC101512926, LOC101490978, LOC101507732, LOC101505689, LOC101498961, LOC101508280, LOC101510704,
LOC101505375, LOC101515777, LOC101507197, LOC105851775, LOC101494610, LOC101500683, LOC101502794, UGT78G2, LOC101497017, LOC101500883, LOC101508412, LOC101500848, LOC101501401, LOC101500384, LOC101494071, LOC101515274, LOC101501151, LOC101490101, LOC101494053, LOC105851088, LOC101503337, LOC105851811, LOC101495807, LOC105852877, LOC101492095,
LOC101499351, LOC101515769, LOC101515310, LOC105852586, LOC101504615, LOC101509002, LOC101505837, LOC101503786, LOC101504730, LOC101494603, LOC101504681, LOC101491051, LOC101501218, LOC101511548, LOC101495572, LOC101511621, LOC101488853, LOC101511741, LOC101507951, LOC101493048, LOC101489756, LOC101512748, LOC101500045, LOC101507984, LOC101509756,
LOC105852686, LOC101504196, LOC105851755, LOC101513627, LOC101506695, LOC101503659, LOC105853075, LOC101508704, LOC101489721, LOC101509950, LOC101491926, LOC101504844, LOC105851220, LOC101494002, LOC101497426, LOC101506253, LOC101498513, LOC101500008, LOC101502837, LOC101513684, LOC101495513, LOC101511556, LOC101493672, LOC101505652, LOC101514883,
LOC101505523, LOC101493161, LOC101495757, LOC101500595, LOC101499400, LOC101502610, LOC101505912, LOC101493258, LOC101503939, LOC101491267, LOC101501136, LOC101494575, LOC101495566, LOC101496828, LOC101501336, LOC101514210, LOC101491298, LOC101508849, LOC101493056, LOC101515146, LOC101493536, LOC105852748, LOC101509692, LOC101511729, LOC101494248,
LOC101489662, LOC101506278, LOC101496372, LOC101497222, LOC101502262, LOC101497863, LOC101498324, LOC101493160, LOC101494106, LOC101500368, LOC101496951, LOC101501458, LOC101502251, LOC101499144, LOC101511884, LOC101499254, LOC101513838, LOC101490073, LOC101492455, LOC101494212, LOC101494863, LOC101492513, LOC101510867, LOC101499999, LOC101503375,
LOC101498472, LOC101511497, LOC101507564, LOC101494726, LOC101493327, LOC101514656, LOC101504390, LOC105851909, LOC101502789, LOC105853090, LOC101505485, TRNAP-AGG, LOC101505674, LOC101514993, LOC101509672, LOC101511099, LOC101508657, LOC101513086, LOC105852751, LOC101489365, LOC101511465, LOC101499815, LOC101505895, LOC101497090, LOC101515338,
LOC101489739, LOC101511626, LOC105852403, LOC105852214, LOC101496355, LOC101511036, LOC101505262, LOC101501580, LOC101505575, LOC101514901, LOC101492627, LOC101495714, LOC101496326, LOC101515560, LOC105853045, LOC101509716, LOC101496192, LOC101504656, LOC101510657, LOC105851533, LOC101495636, LOC101504701, LOC101494261, LOC101511498, LOC101491918,
LOC101508629, LOC101510355, LOC101500539, LOC101495507, LOC101511981, LOC101509531, LOC105852377, LOC101514147, LOC101492923, LOC101510475, LOC101512014, LOC101495847, LOC101509403, LOC101499823, LOC101501509, LOC105853097, LOC101505885, LOC101496591, LOC101495542, LOC105851060, LOC101493649, LOC105851749, LOC101510402, LOC101492838, LOC101500237,
LOC101509328, LOC101513038, TRNAV-AAC, LOC105851433, LOC101502063, LOC101493696, LOC101495370, LOC101488834, LOC101497414, LOC101488493, LOC101511286, LOC101504954, LOC101502669, LOC101508130, LOC101513220, LOC101506956, LOC101505259, LOC101502209, LOC105852283, LOC101513785, LOC101508964, LOC105852641, LOC101493707, LOC101506006, LOC101503442,
LOC101506193, AP2, LOC101506828, LOC101498415, LOC101504362, LOC101500868, LOC101492633, LOC101510533, LOC105852114, LOC101512393, LOC101495601, LOC101501549, LOC101514858, LOC101509088, LOC101504731, LOC101513505, LOC101489968, LOC101496111, LOC101495678, LOC101489167, LOC101509281, LOC101514654, LOC101507210, LOC101507656, LOC105852650,
LOC101494293, LOC101501922, LOC101488987, LOC101503739, LOC101511794, LOC105851343, LOC101496666, LOC101498481, LOC101499316, LOC101505630, LOC101493970, LOC101493090, LOC101504452, LOC101501859, LOC101493855, LOC101515011, LOC101515269, LOC101495645, LOC101515789, LOC101505934, LOC101493054, LOC101514577, LOC101512274, LOC101511344, LOC101514738,
LOC101509862, LOC101498205, LOC101497448, LOC105852590, LOC101515504, LOC101491603, LOC105851160, LOC101510089, LOC101503552, LOC101493787, LOC101503609, LOC101502581, LOC101501296, LOC101515786, LOC101514684, LOC101491795, LOC101495164, LOC101515533, LOC101499995, LOC101492363, LOC101499360, LOC101488604, LOC101507074, LOC101507799, LOC101501715,
LOC101512058, LOC101514622, LOC101492743, LOC101488574, LOC101492268, LOC101491072, LOC101498932, LOC105851068, LOC101510543, LOC101506428, LOC101496673, LOC101509175, LOC101488470, LOC101495955, LOC101493434, LOC101510173, LOC105852076, LOC101512422, LOC101505826, LOC101491841, LOC101491521, LOC101494667, LOC101512487, LOC101504625, LOC101511421,
LOC105851517, LOC101511833, LOC101509957, LOC101508308, LOC101489593, LOC101490227, LOC101502695, LOC101499043, LOC105852126, LOC101515028, LOC101500646, LOC101488863, LOC101506097, LOC101497996, LOC101515417, LOC101505875, LOC101501548, LOC101513173, LOC101508115, LOC101491466, LOC101515130, TRNAE-UUC, LOC101501504, LOC101510599, LOC101502808,
LOC101502842, LOC101506222, LOC101500082, LOC101501214, LOC101515168, LOC101497991, LOC101500067, LOC101505824, LOC101509945, LOC101491617, LOC101495445, LOC101511268, LOC101498955, LOC101514697, LOC101491083, LOC101498509, LOC101496594, LOC105852348, LOC101501342, LOC101501302, LOC101503053, LOC101500035, LOC101494914, LOC101514562, LOC101495753,
LOC101515410, LOC101501503, LOC101505398, LOC101514339, LOC101493506, LOC101497861, LOC101511052, LOC105851737, LOC105852053, LOC101508082, LOC101505770, LOC101511188, LOC101502943, LOC101513492, LOC101502474, LOC101500132, LOC101510670, LOC101502509, LOC101512277, LOC101490511, LOC105851997, LOC101515071, LOC101510128, LOC101494565, TRNAS-UGA,
LOC105852221, LOC101499717, LOC105852826, LOC101513318, LOC101500168, LOC101507056, LOC105851668, LOC101503662, LOC101498877, LOC101488285, LOC105851709, LOC101504815, LOC101491671, LOC101501979, LOC101497025, LOC101509394, LOC101512568, LOC101493779, LOC101506443, LOC101513777, LOC101491010, LOC101509003, LOC101491477, LOC101491680, LOC101489408,
LOC101495279, LOC101504581, LOC101489192, LOC101514067, LOC101510131, LOC101494781, LOC101508019, LOC101502573, LOC101496085, LOC101514183, LOC101508175, LOC105852683, LOC101503571, LOC101499021, LOC101493978, LOC101498958, TRNAN-GUU, LOC101504953, LOC101489223, LOC101504593, LOC101492954, LOC101501192, LOC101492942, LOC101502881, LOC105851701,
LOC101497013, LOC101496864, LOC101507627, LOC101505445, LOC101503333, LOC101495825, LOC101506657, LOC101508604, LOC101490370, LOC101504710, LOC101493945, LOC101496854, LOC101498675, LOC101489421, LOC101499380, LOC101491907, LOC101502187, LOC101510889, LOC105851306, LOC101503598, LOC101497053, LOC101490753, LOC101495911, LOC101506177, LOC101496442,
LOC101499652, LOC101491584, LOC101493861, LOC101499481, LOC101492914, LOC101509800, LOC101497785, LOC101504636, LOC101496999, LOC101515399, LOC101506566, LOC101498217, LOC101495150, LOC101488949, LOC101508143, LOC101509698, LOC101491499, LOC101512713, LOC101503709, LOC101499153, LOC101493609, LOC101502675, LOC105851993, LOC101500441, LOC101489445,
LOC101495886, LOC101512597, LOC101489479, LOC105852787, LOC101488340, LOC101492280, LOC101506355, LOC101502023, LOC101503441, LOC101503422, LOC101502949, LOC105852401, LOC101503140, LOC101489092, LOC101492877, LOC101488469, LOC101492053, LOC101492997, LOC101507154, LOC101496519, LOC101504006, LOC101505391, LOC101498640, LOC101513277, LOC101500881,
LOC101510640, LOC101505948, LOC101499694, LOC101511511, LOC101500016, LOC101511377, LOC101503177, LOC101501351, LOC101504541, LOC101511253, LOC101495689, LOC105851110, LOC101515349, LOC101507256, LOC101514238, LOC101495244, LOC101489622, LOC101508041, LOC101515698, LOC101492069, LOC101508443, LOC101509454, LOC101500636, LOC101497420, LOC101501128,
LOC105852928, LOC105852290, LOC101500327, LOC101491127, LOC101504927, LOC101508885, LOC101498303, LOC101493066, LOC101509864, LOC105852337, LOC101495582, LOC105852714, LOC101492065, LOC101510269, LOC101492303, LOC101515791, LOC101503705, LOC101514818, LOC101505629, LOC101504068, LOC101512474, LOC101494918, LOC101498418, LOC101498651, LOC101513303,
LOC101512886, LOC101498807, LOC101493076, LOC101507618, LOC101493237, LOC101514136, LOC101499677, LOC101504920, LOC101500943, LOC101495083, LOC101498299, LOC101499866, LOC101512637, LOC101495395, LOC101504333, LOC101500462, LOC101512883, LOC101495503, LOC101490402, LOC101509202, LOC101505858, LOC101503887, LOC101500635, LOC101494785, LOC101504683,
LOC101505836, PRP1, LOC101504293, LOC101501798, LOC101492917, LOC101507027, LOC101505342, LOC101493647, LOC101502813, LOC101503255, LOC101496966, LOC101506009, LOC101494220, LOC101515218, LOC101499726, LOC101496205, LOC101504208, LOC101510863, LOC101515079, LOC101509437, LOC101515666, LOC101515709, LOC101505486, LOC105851502, LOC101497360,
LOC101505975, LOC101503409, LOC101498079, LOC101492338, LOC101510647, LOC101490818, LOC101499675, LOC101506611, LOC101492137
